1-deoxy-D-xylulose 5-phosphate biosynthesis in Amycolatopsis acidiphila

Class: Metabolic intermediate biosynthesis. Proteins placed by automatic annotation (unreviewed entries).

Sub-pathway: 1-deoxy-D-xylulose 5-phosphate from D-glyceraldehyde 3-phosphate and pyruvate
Step 1 of 1: 1-deoxy-D-xylulose-5-phosphate synthase (EC 2.2.1.7). Genes: dxs (FNH06_32260, A0A557ZYY7)
  D-glyceraldehyde 3-phosphate + pyruvate + H(+) = 1-deoxy-D-xylulose 5-phosphate + CO2 [RHEA:12605]
